# SLC3A2
Organism: Homo sapiens
Evidence: text mining, prediction, high-throughput screens or automatic expansion of pathway diagrams; not curated as such by hand
Identifier: P08195
Protein name: Amino acid transporter heavy chain SLC3A2

Text-mined or predicted regulation:
- EZH2 (Histone-lysine N-methyltransferase EZH2) induces transcription of SLC3A2 [ExTRI; PMID 24137001]
- HR (Lysine-specific demethylase hairless) induces transcription of SLC3A2 [ExTRI; PMID 11585798]
- KAT5 (Histone acetyltransferase KAT5) induces transcription of SLC3A2 [ExTRI; PMID 11585798]
- MYC (Myc proto-oncogene protein) regulates transcription of SLC3A2 [ENCODE-proximal, HTRIdb, ReMap, DoRothEA confidence D; PMID 18414489]
- Transcription factors without a cited paper, each regulates transcription of SLC3A2: ARID2, ATF2, BHLHE40, CEBPD, CREB1, CUX1, FOXK2, GFI1B, HBP1, IRF2, KLF1, KLF13, KLF5, MXI1, NFE2L2, NR1H2, PAX6, PBX2, PKNOX1, SMAD5, SNAPC4, SOX6, SOX9, SP4, SREBF1, SRF, STAT5A, STAT5B, TFDP1, TGIF2, USF2, ZBED1, ZBTB33, ZC3H8, ZEB2, ZFX, ZHX1, ZHX2, ZNF207, ZNF24, ZNF318, ZNF384 [ReMap, DoRothEA confidence D]; ATF4, RELA [ARACNe-GTEx, ReMap, DoRothEA confidence C]; BCL3, BCLAF1, EBF1, EP300, GTF2F1, MAX, SIN3A, SMARCA4, SMARCB1, TAF1, TAF7, TAL1 [ENCODE-proximal]; CEBPA, CTCF, EGR1, FOS, HNF4A, MITF, SOX2, STAT1, TFAP2C [PAZAR, DoRothEA confidence D]; ETS1 [PAZAR, ReMap, DoRothEA confidence B]; GRHL2 [HOCOMOCO, ReMap, DoRothEA confidence C]; JUN [RegNetwork, TRED, DoRothEA confidence D]; JUND, NRF1, TBP [ENCODE-proximal, ReMap, DoRothEA confidence D]